One subsystem of 67829.4 (emmamglass/ProbioticsAndWomensHealth), a genome-scale metabolic model of Citrobacter murliniae: 31 reactions and 41 genes.
The model file names no subsystems; reactions are grouped by the subsystem or pathway that their identifiers have in BiGG, VMH, KEGG or MetaCyc, so a group may be only a fragment of its pathway.
Identifiers like cbra:A6J81_17370 are KEGG genes, often of other species, which seem to stand in for this genome's matching genes.

- D-Serine → NH3 + Pyruvate in the cytosol. D-Serine Ammonia-Lyase (EC 4.3.1.18), encoded by cbra:A6J81_17370.
- L-Homoserine + NAD ⇌ L-Aspartate4-semialdehyde + NADH + H+ in the cytosol. Homoserine Dehydrogenase (EC 1.1.1.3), encoded by cif:AL515_02355 or cwe:CO701_18390.
- NADP + L-Homoserine ⇌ NADPH + H+ + L-Aspartate4-semialdehyde in the cytosol. Homoserine Dehydrogenase (EC 1.1.1.3), encoded by cif:AL515_02355 or cwe:CO701_18390.
- NADPH + H+ + 4-Phospho-L-aspartate ⇌ NADP + Phosphate + L-Aspartate4-semialdehyde in the cytosol. Aspartate-Semialdehyde Dehydrogenase (EC 1.2.1.11), encoded by kci:CKCE_0405 or vtu:IX91_04575 or cwe:CO701_23615.
- L-Aspartate + ATP ⇌ 4-Phospho-L-aspartate + ADP in the cytosol. Aspartate Kinase (EC 2.7.2.4), encoded by cif:AL515_02355 or cfd:CFNIH1_07785 or cwe:CO701_18390.
- Creatine + H2O → Urea + Sarcosine in the cytosol. Creatine amidinohydrolase (EC 3.5.3.3), encoded by mey:TM49_10610.
- H2O + O2 + Sarcosine → H2O2 + Glycine + Formaldehyde in the cytosol. SARCOX-RXN (EC 1.5.3.1), encoded by rga:RGR602_PC01436.
- Acetyl-CoA + Glycine ⇌ L-2-Amino-acetoacetate + CoA in the cytosol. Acetyl-Coa:Glycine C-Acetyltransferase (EC 2.3.1.29), encoded by cif:AL515_00630.
- NAD + L-Threonine ⇌ NADH + H+ + L-2-Amino-acetoacetate in the cytosol. L-Threonine:NAD+ oxidoreductase (EC 1.1.1.103), encoded by cbra:A6J81_17855.
- L-Serine + Tetrahydrofolate ⇌ H2O + Glycine + 5-10-Methylenetetrahydrofolate in the cytosol. 5,10-Methylenetetrahydrofolate:glycine hydroxymethyltransferase (EC 2.1.2.1), encoded by aji:C0Z10_10315 or kox:KOX_27430.
- Glycine + H+ + Lipoylprotein ⇌ CO2 + S-Aminomethyldihydrolipoylprotein in the cytosol. Glycine-Cleavage Complex (Lipoylprotein), Mitochondrial (EC 1.4.4.2), encoded by cwe:CO701_02690.
- S-Aminomethyldihydrolipoylprotein + Tetrahydrofolate ⇌ Dihydrolipolprotein + NH3 + 5-10-Methylenetetrahydrofolate in the cytosol. S-Aminomethyldihydrolipoylprotein:(6S)-Tetrahydrofolate Aminomethyltransferase (Ammonia-Forming) (EC 2.1.2.10), encoded by sene:IA1_14730 or mym:A176_000558.
- NAD + Dihydrolipolprotein ⇌ Lipoylprotein + NADH + H+ in the cytosol. dihydrolipoylprotein:NAD+ oxidoreductase (EC 1.8.1.4), encoded by cfd:CFNIH1_10285.
- L-Allothreonine ⇌ Glycine + Acetaldehyde in the cytosol. Rxn0-5234.M.Chlamyexp.L-Allo-Threonine (EC 4.1.2.48, 4.1.2.49, 4.1.2.5), encoded by cfd:CFNIH1_21715.
- L-Threonine ⇌ Glycine + Acetaldehyde in the cytosol. Threonine Aldolase (EC 4.1.2.5), encoded by cfd:CFNIH1_21715.
- NAD + 3-Phosphoglycerate ⇌ 3-Phosphonooxypyruvate + NADH + H+ in the cytosol. Phosphoglycerate Dehydrogenase (EC 1.1.1.95), encoded by cyo:CD187_04225 or sbo:SBO_2700.
- 2-Oxoglutarate + phosphoserine ⇌ L-Glutamate + 3-Phosphonooxypyruvate in the cytosol. 3Php Transaminase (EC 2.6.1.52), encoded by cyo:CD187_15280.
- Ectoine + H2O ⇌ (2S)-2-acetamido-4-aminobutanoate in the cytosol. R09800 (EC 3.5.4.44), encoded by hsi:BOX17_04125 or hli:HLI_13335.
- H2O + (2S)-2-acetamido-4-aminobutanoate ⇌ L-2,4-Diaminobutyrate + Acetate in the cytosol. N2-acetyl-L-2,4-diaminobutanoate amidohydrolase (EC 3.5.1.-, 3.5.1.125), encoded by daa:AKL17_0185.
- phosphoserine + H2O → Phosphate + L-Serine in the cytosol. L-O-Phosphoserine phosphohydrolase (EC 3.1.3.3), encoded by cama:F384_16070 or eec:EcWSU1_00607.
- L-Serine + Indoleglycerol phosphate ⇌ H2O + L-Tryptophan + Glyceraldehyde3-phosphate in the cytosol. Tryptophan Synthase (EC 4.2.1.20), encoded by cif:AL515_13195 or cfq:C2U38_11100.
- L-Serine → NH3 + Pyruvate in the cytosol. L-Serine Ammonia-Lyase (EC 4.2.1.13, 4.3.1.17, 4.3.1.19), encoded by cbra:A6J81_20305 or cpar:CUC49_14410 or cfq:C2U38_22480 or cyo:CD187_23890 or cif:AL515_13795.
- L-Serine + CDP-diacylglycerol ⇌ CMP + H+ + ps_BS in the cytosol. Cdp-Diacylglycerol:L-Serine 3-Phosphatidyltransferase (EC 2.7.8.8), encoded by cwe:CO701_04915.
- NADP + Glycerate ⇌ Hydroxypyruvate + NADPH + H+ in the cytosol. D-Glycerate Dehydrogenase (EC 1.1.1.79, 1.1.1.81), encoded by cyo:CD187_00890 or cpar:CUC49_11020.
- NAD + Glycerate ⇌ NADH + H+ + Hydroxypyruvate in the cytosol. D-Glycerate Dehydrogenase (EC 1.1.1.26, 1.1.1.29, 1.1.1.81), encoded by cyo:CD187_00890 or cpar:CUC49_11020.
- O2 + 2 H+ + Choline + 2 Reducedferredoxin ⇌ Betaine aldehyde + 2 H2O + 2 Oxidizedferredoxin in the cytosol. choline,reduced-ferredoxin:oxygen oxidoreductase (EC 1.14.15.7), encoded by cap:CLDAP_18710.
- H2O + NAD + Betaine aldehyde ⇌ BET + NADH + 2 H+ in the cytosol. Betaine-Aldehyde Dehydrogenase (EC 1.2.1.8), encoded by cwe:CO701_11235.
- H2O + NADP + Betaine aldehyde ⇌ NADPH + 2 H+ + BET in the cytosol. P-Cumic Alcohol:Nadp+ Oxidoreductase (EC 1.2.1.8), encoded by cwe:CO701_11235.
- ATP + L-Homoserine → ADP + H+ + O-Phospho-L-homoserine in the cytosol. ATP:L-homoserine O-phosphotransferase (EC 2.7.1.39), encoded by cif:AL515_04825.
- O-Phospho-L-homoserine + H2O → Phosphate + L-Threonine in the cytosol. O-Phospho-L-homoserine phospho-lyase (adding water) (EC 4.2.3.1, 4.2.99.2), encoded by chyo:CHH_0674 or cwe:CO701_18380.
- L-Threonine → 2-Oxobutyrate + NH3 in the cytosol. L-serine dehydratase (EC 4.3.1.19), encoded by cbra:A6J81_20305 or cyo:CD187_23890.

Genes: cbra:A6J81_17370, cif:AL515_02355, cwe:CO701_18390, cfd:CFNIH1_07785, cif:AL515_13195, cfq:C2U38_11100, mey:TM49_10610, cbra:A6J81_20305, cyo:CD187_23890, cpar:CUC49_14410, cfq:C2U38_22480, cif:AL515_13795, chyo:CHH_0674, cwe:CO701_18380, cyo:CD187_04225, sbo:SBO_2700, kci:CKCE_0405, vtu:IX91_04575, cwe:CO701_23615, rga:RGR602_PC01436, cif:AL515_00630, hsi:BOX17_04125, hli:HLI_13335, cbra:A6J81_17855, sene:IA1_14730, mym:A176_000558, cama:F384_16070, eec:EcWSU1_00607, aji:C0Z10_10315, kox:KOX_27430, daa:AKL17_0185, cyo:CD187_15280, cfd:CFNIH1_10285, cyo:CD187_00890, cpar:CUC49_11020, cwe:CO701_04915, cap:CLDAP_18710, cwe:CO701_02690, cwe:CO701_11235, cfd:CFNIH1_21715, cif:AL515_04825

Subsystem: Glycine, serine and threonine metabolism